L-leucine biosynthesis in Pandoraea morbifera

Class: Amino-acid biosynthesis. Proteins placed by automatic annotation (unreviewed entries).

Sub-pathway: L-leucine from 3-methyl-2-oxobutanoate
Step 1 of 4: 2-isopropylmalate synthase (EC 2.3.3.13). Genes: leuA (PMO31116_00958, A0A5E4STW7), leuA (PMO31116_04515, A0A5E4YIV5)
  3-methyl-2-oxobutanoate + acetyl-CoA + H2O = (2S)-2-isopropylmalate + CoA + H(+) [RHEA:21524]
Step 2 of 4: 3-isopropylmalate dehydratase (EC 4.2.1.33). Genes: leuC (PMO31116_02621, A0A5E4VGH9), leuD (PMO31116_02623, A0A5E4VGL9)
  (2R,3S)-3-isopropylmalate = (2S)-2-isopropylmalate [RHEA:32287]
Step 3 of 4: 3-isopropylmalate dehydrogenase (EC 1.1.1.85). Genes: leuB (PMO31116_02624, A0A5E4VGH1)
  (2R,3S)-3-isopropylmalate + NAD(+) = 4-methyl-2-oxopentanoate + CO2 + NADH [RHEA:32271]
Step 4 of 4: branched-chain-amino-acid transaminase (EC 2.6.1.42). Genes: PMO31116_01019 (A0A5E4T0E2)
  L-leucine + 2-oxoglutarate = 4-methyl-2-oxopentanoate + L-glutamate [RHEA:18321]
  L-valine + 2-oxoglutarate = 3-methyl-2-oxobutanoate + L-glutamate [RHEA:24813]
  L-isoleucine + 2-oxoglutarate = (S)-3-methyl-2-oxopentanoate + L-glutamate [RHEA:24801]
